One subsystem of AGORA2 Lachnospiraceae nov ERR2221148, a genome-scale metabolic model of Lachnospiraceae nov ERR2221148, version 2.01: 5 reactions and 8 genes.
Reactions are grouped by the subsystem they have in other AGORA2 strains.

1. glutamate racemase, EC 5.1.1.3
   D-Glutamate ⇌ L-glutamate  (cytoplasm)
   Genes: ERR2221148.contigs.RAST.CDS.1348
   MetaNetX MNXR31606

2. Glutamine Synthetase, EC 6.3.1.2
   ATP + L-glutamate + Ammonium → ADP + L-glutamine + H+ + phosphate  (cytoplasm)
   Genes: ERR2221148.contigs.RAST.CDS.1513 or ERR2221148.contigs.RAST.CDS.1631 or ERR2221148.contigs.RAST.CDS.1630
   Rhea 16172; KEGG R00253; MetaNetX MNXR100024

3. glutaminase, EC 1.4.1.13, 1.4.7.1, 3.5.1.2, 3.5.1.38, 4.3.3.6, 6.3.4.2, 6.3.5.2, 6.3.5.4, 6.3.5.5
   L-glutamine + H2O → L-glutamate + Ammonium  (cytoplasm)
   Genes: ERR2221148.contigs.RAST.CDS.728
   Rhea 15892; KEGG R00256; MetaNetX MNXR100030

4. glutamate dehydrogenase (NADP), EC 1.4.1.4
   L-glutamate + H2O + NADP+ ⇌ 2-Oxoglutarate + H+ + NADPH + Ammonium  (cytoplasm)
   Genes: ERR2221148.contigs.RAST.CDS.694
   MetaNetX MNXR82980

5. L-Glutamate:NADP+ oxidoreductase (transaminating), EC 1.4.1.13
   2 L-glutamate + NADP+ ⇌ 2-Oxoglutarate + L-glutamine + H+ + NADPH  (cytoplasm)
   Genes: ERR2221148.contigs.RAST.CDS.770 and ERR2221148.contigs.RAST.CDS.547
   MetaNetX MNXR31609

Genes: ERR2221148.contigs.RAST.CDS.1513, ERR2221148.contigs.RAST.CDS.1631, ERR2221148.contigs.RAST.CDS.1630, ERR2221148.contigs.RAST.CDS.694, ERR2221148.contigs.RAST.CDS.728, ERR2221148.contigs.RAST.CDS.770, ERR2221148.contigs.RAST.CDS.547, ERR2221148.contigs.RAST.CDS.1348

Subsystem: Glutamate metabolism